Butanoate metabolism - Basilea psittacipulmonis
KEGG pathway bpsi00650
Organism: Basilea psittacipulmonis (Prokaryotes > Bacteria > Betaproteobacteria > Basilea)
The steps and any description are KEGG's general ones. This genome's genes are matched to them by orthology.
Class: Metabolism > Carbohydrate metabolism

Reactions
- Succinate semialdehyde => Succinate. Succinate semialdehyde + NAD+ + H2O <=> Succinate + NADH + H+ (R00713, EC 1.2.1.16). Catalysed by succinate-semialdehyde dehydrogenase / glutarate-semialdehyde dehydrogenase: gabD (IX83_00025), IX83_08365.
- Succinate semialdehyde => Succinate. Succinate semialdehyde + NADP+ + H2O <=> Succinate + NADPH + H+ (R00714, EC 1.2.1.16, 1.2.1.79). Catalysed by succinate-semialdehyde dehydrogenase / glutarate-semialdehyde dehydrogenase: gabD, IX83_08365.
- Succinate <=> Fumarate. Quinone + Succinate <=> Hydroquinone + Fumarate (R02164, EC 1.3.5.1). Catalysed by succinate dehydrogenase flavoprotein subunit: IX83_01775; succinate dehydrogenase iron-sulfur subunit: sdhB (IX83_01780); succinate dehydrogenase cytochrome b subunit: IX83_01765; succinate dehydrogenase membrane anchor subunit: IX83_01770.
- Pyruvate => (S)-2-Acetolactate. (S)-2-Acetolactate + CO2 <=> 2 Pyruvate (R00226, EC 2.2.1.6). Catalysed by acetolactate synthase I/II/III large subunit: IX83_07540; acetolactate synthase I/III small subunit: IX83_07535.
- (R)-Acetoin <=> (R,R)-Butane-2,3-diol. (R,R)-Butane-2,3-diol + NAD+ <=> (R)-Acetoin + NADH + H+ (R02946, EC 1.1.1.4). Catalysed by meso-butanediol dehydrogenase / (S,S)-butanediol dehydrogenase / diacetyl reductase: IX83_03945; alcohol / (R,R)-butanediol / aldehyde dehydrogenase: IX83_03610.
- Diacetyl => (R)-Acetoin. (R)-Acetoin + NAD+ <=> Diacetyl + NADH + H+ (R02855, EC 1.1.1.303). Catalysed by meso-butanediol dehydrogenase / (S,S)-butanediol dehydrogenase / diacetyl reductase: IX83_03945.
- Diacetyl => (S)-Acetoin. Diacetyl + NADH + H+ <=> (S)-Acetoin + NAD+ (R09078, EC 1.1.1.304). Catalysed by meso-butanediol dehydrogenase / (S,S)-butanediol dehydrogenase / diacetyl reductase: IX83_03945.
- (S)-Acetoin <=> (S,S)-Butane-2,3-diol. (S,S)-Butane-2,3-diol + NAD+ <=> (S)-Acetoin + NADH + H+ (R03707, EC 1.1.1.76). Catalysed by meso-butanediol dehydrogenase / (S,S)-butanediol dehydrogenase / diacetyl reductase: IX83_03945.
- Succinyl-CoA <=> Succinate. Succinyl-CoA + Acetate <=> Acetyl-CoA + Succinate (R10343, EC 2.8.3.18). Catalysed by succinyl-CoA:acetate CoA-transferase: IX83_06565.
- meso-2,3-Butanediol <=> (R)-Acetoin. meso-2,3-Butanediol + NAD+ <=> (R)-Acetoin + NADH + H+ (R10505, EC 1.1.1.-). Catalysed by meso-butanediol dehydrogenase / (S,S)-butanediol dehydrogenase / diacetyl reductase: IX83_03945.
